1-deoxy-D-xylulose 5-phosphate biosynthesis in Dulcicalothrix desertica PCC 7102

Class: Metabolic intermediate biosynthesis. Proteins placed by automatic annotation (unreviewed entries).

Sub-pathway: 1-deoxy-D-xylulose 5-phosphate from D-glyceraldehyde 3-phosphate and pyruvate
Step 1 of 1: 1-deoxy-D-xylulose-5-phosphate synthase (EC 2.2.1.7). Genes: dxs (DSM106972_018790, A0A3S1CHP7)
  D-glyceraldehyde 3-phosphate + pyruvate + H(+) = 1-deoxy-D-xylulose 5-phosphate + CO2 [RHEA:12605]
